Organism: Tarenaya hassleriana
Source: MapMan bin assignment (PLAZA 5.0)

Genes assigned to this bin (1):
- THA.LOC104809459

MapMan bin: Enzyme classification > EC_2 transferases > EC_2.2 transferase transferring aldehyde or ketonic group
Identifier: 50.2.2
Parent bin: Enzyme classification > EC_2 transferases
